Poly(ribitol phosphate) teichoic acid biosynthesis in Paenilisteria rocourtiae

Class: Cell wall biogenesis. Proteins placed by automatic annotation (unreviewed entries).

Member: D-ribitol-5-phosphate cytidylyltransferase (EC 2.7.7.40). Genes: tarI (DFP96_102396, A0A4R6ZQB7)
  D-ribitol 5-phosphate + CTP + H(+) = CDP-L-ribitol + diphosphate [RHEA:12456]
Member: ribitol-5-phosphate 2-dehydrogenase (NADP(+)) (EC 1.1.1.405). Genes: tarJ (DFP96_102397, A0A4R6ZQV0)
  D-ribitol 5-phosphate + NADP(+) = D-ribulose 5-phosphate + NADPH + H(+) [RHEA:19921]
